EMBL GEMs Zavarzinella formosa DSM 19928: Nucleotide Salvage Pathway
Organism: Zavarzinella formosa DSM 19928
81 reactions and 49 genes.
The model file names no subsystems; reactions are grouped by the subsystem or pathway that their identifiers have in BiGG, VMH, KEGG or MetaCyc, so a group may be only a fragment of its pathway.

1. Adenylate kinase (ADK1), EC 2.7.4.3
   AMP + ATP <-> 2 ADP  (cytosol)
   Genes: WP_020468708.1 or WP_084760660.1

2. Adentylate kinase (GTP) (ADK3), EC 2.7.4.4
   AMP + GTP <-> ADP + GDP  (cytosol)
   Genes: WP_020468708.1

3. Adentylate kinase (ITP) (ADK4)
   AMP + ITP <-> ADP + IDP  (cytosol)
   Genes: WP_020468708.1

4. Cytosine deaminase (CSND), EC 3.5.4.1
   Cytosine + H+ + H2O -> Ammonium + Uracil  (cytosol)
   Genes: WP_020470119.1 or WP_020470399.1 or WP_020472741.1

5. Deoxyuridine phosphorylase (DURIPP), EC 2.4.2.4
   Deoxyuridine + Phosphate <-> 2-Deoxy-D-ribose 1-phosphate + Uracil  (cytosol)
   Genes: WP_029631592.1 or WP_084759685.1

6. Purine-nucleoside phosphorylase (Deoxyadenosine) (PUNP2), EC 2.4.2.1
   Deoxyadenosine + Phosphate <-> 2-Deoxy-D-ribose 1-phosphate + Adenine  (cytosol)
   Genes: WP_084759685.1 or WP_084759902.1

7. Purine-nucleoside phosphorylase (Deoxyguanosine) (PUNP4), EC 2.4.2.4
   Deoxyguanosine + Phosphate <-> 2-Deoxy-D-ribose 1-phosphate + Guanine  (cytosol)
   Genes: WP_084759685.1 or WP_084759902.1

8. Purine-nucleoside phosphorylase (Deoxyinosine) (PUNP6), EC 2.4.2.4
   Deoxyinosine + Phosphate <-> 2-Deoxy-D-ribose 1-phosphate + Hypoxanthine  (cytosol)
   Genes: WP_084759685.1 or WP_084759902.1

9. Thymidine phosphorylase (TMDPP), EC 2.4.2.4
   Phosphate + Thymidine <-> 2-Deoxy-D-ribose 1-phosphate + Thymine  (cytosol)
   Genes: WP_029631592.1

10. Hypoxanthine phosphoribosyltransferase (Hypoxanthine) (HXPRT), EC 2.4.2.8
   Hypoxanthine + 5-Phospho-alpha-D-ribose 1-diphosphate -> IMP + Diphosphate  (cytosol)
   Genes: WP_020472882.1

11. 5'-nucleotidase (IMP) (NTD11), EC 3.1.3.5
   H2O + IMP -> Inosine + Phosphate  (cytosol)
   Genes: WP_020473239.1

12. Inosine hydrolase (INSH), EC 3.2.2.8
   H2O + Inosine -> Hypoxanthine + D-Ribose  (cytosol)
   Genes: WP_020473512.1

13. Purine-nucleoside phosphorylase (Inosine) (PUNP5), EC 2.4.2.15
   Inosine + Phosphate <-> Hypoxanthine + Alpha-D-Ribose 1-phosphate  (cytosol)
   Genes: WP_084759685.1 or WP_084759902.1

14. Purine-nucleoside phosphorylase (Adenosine) (PUNP1), EC 2.4.2.1
   Adenosine + Phosphate <-> Adenine + Alpha-D-Ribose 1-phosphate  (cytosol)
   Genes: WP_084759685.1 or WP_084759902.1

15. Adenine deaminase (ADD), EC 3.5.4.2
   Adenine + H+ + H2O -> Hypoxanthine + Ammonium  (cytosol)
   Genes: WP_020474343.1 or WP_020474978.1

16. Adenine phosphoribosyltransferase (ADPT), EC 2.4.2.8
   Adenine + 5-Phospho-alpha-D-ribose 1-diphosphate -> AMP + Diphosphate  (cytosol)
   Genes: WP_020472030.1 or WP_020472882.1

17. Purine-nucleoside phosphorylase (Guanosine) (PUNP3), EC 2.4.2.15
   Guanosine + Phosphate <-> Guanine + Alpha-D-Ribose 1-phosphate  (cytosol)
   Genes: WP_084759685.1 or WP_084759902.1

18. Guanine phosphoribosyltransferase (GUAPRT), EC 2.4.2.8
   Guanine + 5-Phospho-alpha-D-ribose 1-diphosphate -> GMP + Diphosphate  (cytosol)
   Genes: WP_020472030.1 or WP_020472882.1

19. Guanylate kinase (GMP:ATP) (GK1), EC 2.7.4.8
   ATP + GMP <-> ADP + GDP  (cytosol)
   Genes: WP_063607876.1

20. 5'-nucleotidase (GMP) (NTD9), EC 3.1.3.5
   GMP + H2O -> Guanosine + Phosphate  (cytosol)
   Genes: WP_020473239.1

21. Purine-nucleoside phosphorylase (Xanthosine) (PUNP7), EC 2.4.2.1
   Phosphate + Xanthosine <-> Alpha-D-Ribose 1-phosphate + Xanthine  (cytosol)
   Genes: WP_084759685.1 or WP_084759902.1

22. Pyrimidine-nucleoside phosphorylase (uracil) (PYNP2r), EC 2.4.2.3
   Phosphate + Uridine <-> Alpha-D-Ribose 1-phosphate + Uracil  (cytosol)
   Genes: WP_029631592.1

23. Uracil phosphoribosyltransferase (UPPRT), EC 2.4.2.9
   5-Phospho-alpha-D-ribose 1-diphosphate + Uracil -> Diphosphate + UMP  (cytosol)
   Genes: WP_020475553.1

24. 5'-nucleotidase (UMP) (NTD2), EC 3.1.3.5
   H2O + UMP -> Phosphate + Uridine  (cytosol)
   Genes: WP_020473239.1 or WP_084759853.1

25. UMP kinase (UMPK), EC 2.7.4.4
   ATP + UMP <-> ADP + UDP  (cytosol)
   Genes: WP_020472720.1 or WP_020475315.1 or WP_084760008.1

26. Xanthine phosphoribosyltransferase (XPPT), EC 2.4.2.8
   5-Phospho-alpha-D-ribose 1-diphosphate + Xanthine -> Diphosphate + Xanthosine 5'-phosphate  (cytosol)
   Genes: WP_020472882.1

27. 5'-nucleotidase (XMP) (NTD10), EC 3.1.3.5
   H2O + Xanthosine 5'-phosphate -> Phosphate + Xanthosine  (cytosol)
   Genes: WP_020473239.1

28. Xanthosine hydrolase (XTSNH), EC 3.2.2.1
   H2O + Xanthosine -> D-Ribose + Xanthine  (cytosol)
   Genes: WP_020473512.1

29. Cytidylate kinase (CMP) (CYTK1), EC 2.7.4.25
   ATP + CMP <-> ADP + CDP  (cytosol)
   Genes: WP_020472720.1 or WP_020475315.1 or WP_084760008.1

30. Nucleoside-diphosphate kinase (ATP:CDP) (NDPK3), EC 2.7.4.6
   ATP + CDP <-> ADP + CTP  (cytosol)
   Genes: WP_020468708.1 or WP_020472083.1

31. Nucleoside-triphosphatase (CTP) (NTP5), EC 3.6.1.5
   CTP + H2O -> CDP + H+ + Phosphate  (cytosol)
   Genes: WP_020468366.1

32. Pyruvate kinase(4) (PYK4), EC 2.7.1.40
   CDP + H+ + Phosphoenolpyruvate -> CTP + Pyruvate  (cytosol)
   Genes: WP_020473089.1

33. Ribonucleoside triphosphate reductase  CTP (RNTR3), EC 1.17.4.2
   CTP + Reduced thioredoxin -> DCTP + H2O + Oxidized thioredoxin  (cytosol)
   Genes: WP_020473295.1 or WP_020474837.1

34. DCTP deaminase (DCTPD), EC 3.5.4.13
   DCTP + H+ + H2O -> DUTP + Ammonium  (cytosol)
   Genes: WP_020474812.1

35. Nucleoside-diphosphate kinase (ATP:dUDP) (NDPK6), EC 2.7.4.6
   ATP + DUDP <-> ADP + DUTP  (cytosol)
   Genes: WP_020468708.1 or WP_020472083.1

36. Nucleoside-diphosphate kinase (ATP:dCDP) (NDPK7), EC 2.7.4.6
   ATP + DCDP <-> ADP + DCTP  (cytosol)
   Genes: WP_020468708.1 or WP_020472083.1

37. Ribonucleoside-diphosphate reductase (CDP) (RNDR3), EC 1.17.4.1
   CDP + Reduced thioredoxin -> DCDP + H2O + Oxidized thioredoxin  (cytosol)
   Genes: WP_020469568.1 or WP_084759856.1 or (WP_020475030.1 and WP_020475031.1) or (WP_020473295.1 and WP_020475030.1 and WP_020475031.1) or (WP_020474837.1 and WP_020475030.1 and WP_020475031.1)

38. Cytidylate kinase (dCMP) (CYTK2), EC 2.7.4.25
   ATP + DCMP <-> ADP + DCDP  (cytosol)
   Genes: WP_020472720.1 or WP_084760008.1

39. Deoxyadenylate kinase (DADK), EC 2.7.4.3
   ATP + DAMP <-> ADP + DADP  (cytosol)
   Genes: WP_020468708.1 or WP_084760660.1

40. Nucleoside-diphosphate kinase (ATP:dADP) (NDPK8), EC 2.7.4.6
   ATP + DADP <-> ADP + DATP  (cytosol)
   Genes: WP_020468708.1 or WP_020472083.1

41. DATP amine hydrolysis (spontaneous) (DATPHs)
   DATP + H+ + H2O -> DITP + Ammonium  (cytosol)
   Genes: none (spontaneous)

42. Nucleoside triphosphate pyrophosphorylase (ditp) (NTPP10), EC 3.6.1.66
   DITP + H2O -> DIMP + H+ + Diphosphate  (cytosol)
   Genes: WP_020472210.1

43. 5'-nucleotidase (dIMP) (NTD12)
   DIMP + H2O -> Deoxyinosine + Phosphate  (cytosol)
   Genes: WP_020473239.1

44. Deoxyguanylate kinase (dGMP:ATP) (DGK1), EC 2.7.4.8
   ATP + DGMP <-> ADP + DGDP  (cytosol)
   Genes: WP_063607876.1

45. Nucleoside-diphosphate kinase (ATP:dGDP) (NDPK5), EC 2.7.4.6
   ATP + DGDP <-> ADP + DGTP  (cytosol)
   Genes: WP_020468708.1 or WP_020472083.1

46. Nucleoside triphosphate tripolyhydrolase (NTPTP1), EC 3.1.5.1
   DGTP + H2O -> Deoxyguanosine + Inorganic triphosphate  (cytosol)
   Genes: WP_020475392.1

47. Diguanylate cyclase (DGUNC)
   2 GTP -> 2 Diphosphate + Cyclic diguanosine monophosphate  (cytosol)
   Genes: WP_020469099.1 or WP_020469992.1 or WP_020471042.1 or WP_020473011.1 or WP_020473865.1 or WP_020474486.1 or WP_020475585.1 or WP_029629722.1 or WP_084759722.1

48. GTP diphosphohydrolase (GTPH1), EC 3.6.1.5
   GTP + 2 H2O -> GMP + 2 H+ + 2 Phosphate  (cytosol)
   Genes: WP_052639705.1

49. GTP amine hydrolysis (spontaneous) (GTPHs)
   GTP + H+ + H2O -> Ammonium + XTP  (cytosol)
   Genes: none (spontaneous)

50. Nucleoside triphosphate pyrophosphorylase (xtp) (NTPP11), EC 3.6.1.66
   H2O + XTP -> H+ + Diphosphate + Xanthosine 5'-phosphate  (cytosol)
   Genes: WP_020472210.1

51. Linear diguanylate phosphodiesterase (LDGUNPD)
   H2O + 5-Phosphoguanylyl(3->5)guanosine -> 2 GMP + H+  (cytosol)

52. Nucleoside-diphosphate kinase (ATP:GDP) (NDPK1), EC 2.7.4.6
   ATP + GDP <-> ADP + GTP  (cytosol)
   Genes: WP_020468708.1 or WP_020472083.1

53. Nucleoside-diphosphate kinase (ATP:UDP) (NDPK2), EC 2.7.4.6
   ATP + UDP <-> ADP + UTP  (cytosol)
   Genes: WP_020468708.1 or WP_020472083.1

54. Ribonucleoside triphosphate reductase  UTP (RNTR4), EC 1.17.4.2
   Reduced thioredoxin + UTP -> DUTP + H2O + Oxidized thioredoxin  (cytosol)
   Genes: WP_020473295.1 or WP_020474837.1

55. Nicotinate-nucleotide adenylyltransferase (NNATr), EC 2.7.7.18
   ATP + H+ + Nicotinate D-ribonucleotide <-> Deamino-NAD+ + Diphosphate  (cytosol)
   Genes: WP_020470887.1

56. 5'-nucleotidase (dCMP) (NTD3), EC 3.1.3.89
   DCMP + H2O -> Deoxycytidine + Phosphate  (cytosol)
   Genes: WP_020473239.1

57. Deoxycytidine deaminase (DCYTD), EC 3.5.4.5
   Deoxycytidine + H+ + H2O -> Deoxyuridine + Ammonium  (cytosol)
   Genes: WP_020471096.1

58. Deoxyuridine kinase (ATP:Deoxyuridine) (DURIK1), EC 2.7.1.21
   ATP + Deoxyuridine -> ADP + DUMP + H+  (cytosol)
   Genes: WP_020468402.1

59. 5'-nucleotidase (dUMP) (NTD1), EC 3.1.3.89
   DUMP + H2O -> Deoxyuridine + Phosphate  (cytosol)
   Genes: WP_020473239.1 or WP_084759853.1

60. Thymidylate synthase (TMDS), EC 2.1.1.45
   DUMP + 5,10-Methylenetetrahydrofolate -> 7,8-Dihydrofolate + DTMP  (cytosol)
   Genes: WP_020471092.1

61. DTMP kinase (DTMPK), EC 2.7.4.9
   ATP + DTMP <-> ADP + DTDP  (cytosol)
   Genes: WP_020469206.1

62. Nucleoside-diphosphate kinase (ATP:dTDP) (NDPK4), EC 2.7.4.6
   ATP + DTDP <-> ADP + DTTP  (cytosol)
   Genes: WP_020468708.1 or WP_020472083.1

63. 5'-nucleotidase (dTMP) (NTD5), EC 3.1.3.89
   DTMP + H2O -> Phosphate + Thymidine  (cytosol)
   Genes: WP_020473239.1 or WP_084759853.1

64. Thymidine kinase (ATP:thymidine) (TMDK1), EC 2.7.1.21
   ATP + Thymidine -> ADP + DTMP + H+  (cytosol)
   Genes: WP_020468402.1

65. Uridylate kinase (dUMP) (URIDK2r), EC 2.7.4.9
   ATP + DUMP <-> ADP + DUDP  (cytosol)
   Genes: WP_020472720.1 or WP_084760008.1

66. 5'-nucleotidase (CMP) (NTD4), EC 3.1.3.91
   CMP + H2O -> Cytidine + Phosphate  (cytosol)
   Genes: WP_020473239.1 or WP_020476036.1

67. Cytidine deaminase (CYTD), EC 3.5.4.5
   Cytidine + H+ + H2O -> Ammonium + Uridine  (cytosol)
   Genes: WP_020471096.1

68. 5'-nucleotidase (dAMP) (NTD6), EC 3.1.3.89
   DAMP + H2O -> Deoxyadenosine + Phosphate  (cytosol)
   Genes: WP_020473239.1

69. 5'-nucleotidase (AMP) (NTD7), EC 3.1.3.5
   AMP + H2O -> Adenosine + Phosphate  (cytosol)
   Genes: WP_020473239.1 or WP_020476036.1

70. Adenosine kinase (ADNK1), EC 2.7.1.74
   Adenosine + ATP -> ADP + AMP + H+  (cytosol)
   Genes: WP_020468184.1 or WP_020468708.1

71. 5'-nucleotidase (dGMP) (NTD8), EC 3.1.3.89
   DGMP + H2O -> Deoxyguanosine + Phosphate  (cytosol)
   Genes: WP_020473239.1

72. Nucleoside-triphosphatase (ITP) (NTP10), EC 3.6.1.5
   H2O + ITP -> H+ + IDP + Phosphate  (cytosol)
   Genes: WP_020468366.1

73. Nucleoside-triphosphatase (GTP) (NTP3), EC 3.6.5.6
   GTP + H2O -> GDP + H+ + Phosphate  (cytosol)
   Genes: WP_020468366.1

74. Pyruvate kinase(2) (PYK2), EC 2.7.1.40
   H+ + Phosphoenolpyruvate + UDP -> Pyruvate + UTP  (cytosol)
   Genes: WP_020473089.1

75. Pyruvate kinase(3) (PYK3), EC 2.7.1.40
   GDP + H+ + Phosphoenolpyruvate -> GTP + Pyruvate  (cytosol)
   Genes: WP_020473089.1

76. Ribonucleoside-diphosphate reductase (ADP) (RNDR1), EC 1.17.4.1
   ADP + Reduced thioredoxin -> DADP + H2O + Oxidized thioredoxin  (cytosol)
   Genes: WP_020469568.1 or WP_084759856.1 or (WP_020475030.1 and WP_020475031.1) or (WP_020473295.1 and WP_020475030.1 and WP_020475031.1) or (WP_020474837.1 and WP_020475030.1 and WP_020475031.1)

77. Ribonucleoside-diphosphate reductase (GDP) (RNDR2), EC 1.17.4.1
   GDP + Reduced thioredoxin -> DGDP + H2O + Oxidized thioredoxin  (cytosol)
   Genes: WP_020469568.1 or WP_084759856.1 or (WP_020475030.1 and WP_020475031.1) or (WP_020473295.1 and WP_020475030.1 and WP_020475031.1) or (WP_020474837.1 and WP_020475030.1 and WP_020475031.1)

78. Ribonucleoside-diphosphate reductase (UDP) (RNDR4), EC 1.17.4.1
   Reduced thioredoxin + UDP -> DUDP + H2O + Oxidized thioredoxin  (cytosol)
   Genes: WP_020469568.1 or WP_084759856.1 or (WP_020475030.1 and WP_020475031.1) or (WP_020473295.1 and WP_020475030.1 and WP_020475031.1) or (WP_020474837.1 and WP_020475030.1 and WP_020475031.1)

79. Ribonucleoside triphosphate reductase  ATP (RNTR1), EC 1.17.4.2
   ATP + Reduced thioredoxin -> DATP + H2O + Oxidized thioredoxin  (cytosol)
   Genes: WP_020473295.1 or WP_020474837.1

80. Ribonucleoside-triphosphate reductase (ATP) (flavodoxin) (RNTR1c)
   ATP + Flavodoxin (reduced) - obsolete -> DATP + H2O + Flavodoxin (oxidized) - obsolete  (cytosol)

81. Ribonucleoside triphosphate reductase  GTP (RNTR2), EC 1.17.4.2
   GTP + Reduced thioredoxin -> DGTP + H2O + Oxidized thioredoxin  (cytosol)
   Genes: WP_020473295.1 or WP_020474837.1

Genes: WP_020474343.1, WP_020474978.1, WP_020468708.1, WP_084760660.1, WP_020468184.1, WP_020472030.1, WP_020472882.1, WP_020470119.1, WP_020470399.1, WP_020472741.1, WP_020471096.1, WP_020472720.1, WP_020475315.1, WP_084760008.1, WP_020474812.1, WP_063607876.1, WP_020469099.1, WP_020469992.1, WP_020471042.1, WP_020473011.1, WP_020473865.1, WP_020474486.1, WP_020475585.1, WP_029629722.1, WP_084759722.1, WP_020469206.1, WP_020468402.1, WP_029631592.1, WP_084759685.1, WP_052639705.1, WP_020473512.1, WP_020472083.1, WP_020470887.1, WP_020473239.1, WP_084759853.1, WP_020476036.1, WP_020468366.1, WP_020472210.1, WP_020475392.1, WP_084759902.1, WP_020473089.1, WP_020469568.1, WP_084759856.1, WP_020475030.1, WP_020475031.1, WP_020473295.1, WP_020474837.1, WP_020471092.1, WP_020475553.1